Organism: Vanilla planifolia
Source: MapMan bin assignment (PLAZA 5.0)

Genes assigned to this bin (4):
HPP92_009933, HPP92_014487, HPP92_014488, HPP92_017206

MapMan bin: Protein biosynthesis > aminoacyl-tRNA synthetase activities > asparagine-tRNA ligase
Identifier: 17.2.3
Parent bin: Protein biosynthesis > aminoacyl-tRNA synthetase activities
